A KEGG organism pathway
Organism: Caretta caretta (Loggerhead turtle) (Eukaryotes > Animals > Reptiles > Testudines)
Derived from the reference map by orthology, which does not show that the pathway is active here.

[Genes]
* CXADR (125644462): coxsackievirus and adenovirus receptor isoform X1 [K06788]
* CD80 (125644783): T-lymphocyte activation antigen CD80 [K05412]

This pathway is Virion - Adenovirus - Caretta caretta (Loggerhead turtle).
KEGG pathway ccay03267
Class: Genetic Information Processing > Information processing in viruses
